One subsystem of KBase model GCF_001010285.1, a genome-scale metabolic model of Photorhabdus thracensis: 10 reactions and 3 genes.
The model file names no subsystems; reactions are grouped by the subsystem or pathway that their identifiers have in BiGG, VMH, KEGG or MetaCyc, so a group may be only a fragment of its pathway.

- ATP + heptosyl-heptosyl-kdo2-lipidA → ADP + 4 H+ + phospho-heptosyl-heptosyl-kdo2-lipidA in the cytosol. LPS heptose kinase I (LPS core synthesis), no gene assigned.
- ADP-L-glycero-D-manno-heptose + phospho-heptosyl-heptosyl-kdo2-lipidA ⇌ ADP + heptosyl-phospho-heptosyl-heptosyl-kdo2-lipidA in the cytosol. heptosyltransferase III (LPS core synthesis), encoded by VY86_RS07790.
- ATP + heptosyl-phospho-heptosyl-heptosyl-kdo2-lipidA → ADP + H+ + phospho-heptosyl-phospho-heptosyl-heptosyl-kdo2-lipidA in the cytosol. LPS heptose kinase II (LPS core synthesis), no gene assigned.
- CMP-KDO + phospho-heptosyl-phospho-heptosyl-heptosyl-kdo2-lipidA → CMP + H+ + kdo-phospho-heptosyl-phospho-heptosyl-heptosyl-kdo2-lipidA in the cytosol. 3-deoxy-D-manno-octulosonic acid transferase III (LPS core biosynthesis), no gene assigned.
- 4 H+ + dTDP-rhamnose + kdo-phospho-heptosyl-phospho-heptosyl-heptosyl-kdo2-lipidA → dTDP + inner core oligosaccharide lipid A in the cytosol. rhamnosyltransferase I (LPS core biosynthesis), no gene assigned.
- UDP-glucose + inner core oligosaccharide lipid A ⇌ UDP + 4 H+ + glucosyl-inner core oligosaccharide lipid A in the cytosol. glucosyltransferase I (LPS core synthesis), encoded by VY86_RS07785.
- UDP-glucose + glucosyl-inner core oligosaccharide lipid A ⇌ UDP + galactosyl-glucosyl-inner core oligosaccharide lipid A in the cytosol. galactosyltransferase I (LPS core synthesis), encoded by VY86_RS05845.
- UDP-glucose + galactosyl-glucosyl-inner core oligosaccharide lipid A → UDP + glucosyl-galactosyl-glucosyl-inner core oligosaccharide lipid A in the cytosol. glucosyltransferase II (LPS core synthesis), no gene assigned.
- UDP-glucose + glucosyl-galactosyl-glucosyl-inner core oligosaccharide lipid A → UDP + glucosyl-glucosyl-galactosyl-glucosyl-inner core oligosaccharide lipid A in the cytosol. glucosyltransferase III (LPS core synthesis), no gene assigned.
- ADP-L-glycero-D-manno-heptose + glucosyl-glucosyl-galactosyl-glucosyl-inner core oligosaccharide lipid A → ADP + core oligosaccharide lipid A in the cytosol. heptosyltransferase IV (LPS core synthesis), no gene assigned.

Genes: VY86_RS05845, VY86_RS07790, VY86_RS07785

Subsystem: Lipopolysaccharide Biosynthesis / Recycling